AGORA2 Proteus vulgaris KCTC 2579: Propanoate metabolism
Organism: Proteus vulgaris KCTC 2579
5 reactions and 9 genes.
Reactions are grouped by the subsystem they have in other AGORA2 strains.

reaction | equation | compartment | EC | gene rule | PMID
AACOAT: Acetoacetyl Coenzyme A:Acetate Coa-Transferase | Acetoacetate + ATP + CoA => Acetoacetyl-CoA + AMP + Diphosphate | cytoplasm | 6.2.1.16 | (Proteus_vulgaris_KCTC_2579__.RAST.CDS.2575 or Proteus_vulgaris_KCTC_2579__.RAST.CDS.665 or Proteus_vulgaris_KCTC_2579__.RAST.CDS.1688) and unknown gene | -
OBTFL: 2-Oxobutanoate formate lyase | 2-Oxobutanoate + CoA => Formate + Propanoyl-CoA | cytoplasm | 2.3.1.54 | Proteus_vulgaris_KCTC_2579__.RAST.CDS.2653 or Proteus_vulgaris_KCTC_2579__.RAST.CDS.1553 or Proteus_vulgaris_KCTC_2579__.RAST.CDS.1346 | -
PTA2: Phosphate acetyltransferase | phosphate + Propanoyl-CoA => CoA + Propanoyl phosphate | cytoplasm | 2.3.1.8 | Proteus_vulgaris_KCTC_2579__.RAST.CDS.148 | -
PPAKr: Propionate kinase | ADP + Propanoyl phosphate <=> ATP + Propionate | cytoplasm | 2.7.2.1 | Proteus_vulgaris_KCTC_2579__.RAST.CDS.149 | -
ACCOAL: Acetate Coenzyme A Ligase (ADP-Forming) | ATP + CoA + Propionate => ADP + phosphate + Propanoyl-CoA | cytoplasm | 6.2.1.13 | Proteus_vulgaris_KCTC_2579__.RAST.CDS.2947 and unknown gene | -

Genes: Proteus_vulgaris_KCTC_2579__.RAST.CDS.2575, Proteus_vulgaris_KCTC_2579__.RAST.CDS.665, Proteus_vulgaris_KCTC_2579__.RAST.CDS.1688, Proteus_vulgaris_KCTC_2579__.RAST.CDS.2947, Proteus_vulgaris_KCTC_2579__.RAST.CDS.2653, Proteus_vulgaris_KCTC_2579__.RAST.CDS.1553, Proteus_vulgaris_KCTC_2579__.RAST.CDS.1346, Proteus_vulgaris_KCTC_2579__.RAST.CDS.149, Proteus_vulgaris_KCTC_2579__.RAST.CDS.148